A KEGG organism pathway
Organism: Ignicoccus islandicus (Prokaryotes > Archaea > Thermoproteota > Ignicoccus)
Genes are placed on KEGG's reference pathway by orthology. The organism may not use every step.

[Reactions]
* N-Acetyl-alpha-D-glucosaminyl-diphospho-ditrans,octacis-undecaprenol + UDP-N-acetyl-D-mannosamine => N-Acetyl-beta-D-mannosaminyl-(1->4)-N-acetyl-alpha-D-glucosaminyl-diphospho-ditrans,octacis-undecaprenol. UDP-N-acetyl-D-mannosamine + N-Acetyl-alpha-D-glucosaminyl-diphospho-ditrans,octacis-undecaprenol <=> N-Acetyl-beta-D-mannosaminyl-(1->4)-N-acetyl-alpha-D-glucosaminyl-diphospho-ditrans,octacis-undecaprenol + UDP (R06129, EC 2.4.1.187). Catalysed by N-acetylglucosaminyldiphosphoundecaprenol N-acetyl-beta-D-mannosaminyltransferase: EYM_00270.

Name of this pathway: Teichoic acid biosynthesis - Ignicoccus islandicus
KEGG pathway iis00552
Class: Metabolism > Glycan biosynthesis and metabolism
